A KEGG organism pathway
Organism: Andreesenella acetica (Prokaryotes > Bacteria > Clostridia > Andreesenella)
Genes are placed on KEGG's reference pathway by orthology. The organism may not use every step.

Reaction sequence 1
Step 1: Uroporphyrinogen III => Precorrin 2. 2 S-Adenosyl-L-methionine + Uroporphyrinogen III <=> 2 S-Adenosyl-L-homocysteine + Precorrin 2 (R03194, EC 2.1.1.107). Catalysed by uroporphyrinogen III methyltransferase / synthase: hemD (CACET_c00500).
Step 2: Precorrin 2 => Sirohydrochlorin. Precorrin 2 + NAD+ <=> Sirohydrochlorin + NADH + H+ (R03947, EC 1.3.1.76). Catalysed by precorrin-2 dehydrogenase: cysG (CACET_c00480).
Step 3: Sirohydrochlorin => Cobalt-sirohydrochlorin. Sirohydrochlorin + Cobalt ion <=> Cobalt-sirohydrochlorin + 2 H+ (R05807, EC 4.99.1.3). Catalysed by sirohydrochlorin cobaltochelatase: cbiX (CACET_c00460).
Step 4: Cobalt-sirohydrochlorin => Cobalt-factor III. Cobalt-sirohydrochlorin + S-Adenosyl-L-methionine <=> Cobalt-factor III + S-Adenosyl-L-homocysteine (R05808, EC 2.1.1.151). Catalysed by precorrin-2/cobalt-factor-2 C20-methyltransferase: cbiL (CACET_c00610).
Step 5: Cobalt-factor III => Cobalt-precorrin 4. S-Adenosyl-L-methionine + Cobalt-factor III + Reduced acceptor <=> S-Adenosyl-L-homocysteine + Cobalt-precorrin 4 + Acceptor (R11580, EC 2.1.1.272). Catalysed by precorrin-3B C17-methyltransferase / cobalt-factor III methyltransferase: cbiH (CACET_c00640).
Step 6: Cobalt-precorrin 4 => Cobalt-precorrin 5A. Cobalt-precorrin 4 + S-Adenosyl-L-methionine <=> Cobalt-precorrin 5A + S-Adenosyl-L-homocysteine (R05810, EC 2.1.1.271). Catalysed by precorrin-4/cobalt-precorrin-4 C11-methyltransferase: cbiF (CACET_c00620).
Step 7: Cobalt-precorrin 5A => Cobalt-precorrin 5B. Cobalt-precorrin 5A + H2O <=> Cobalt-precorrin 5B + Acetaldehyde (R07772, EC 3.7.1.12). Catalysed by cobalt-precorrin 5A hydrolase: cbiG (CACET_c00630).
Step 8: Cobalt-precorrin 5B => Cobalt-precorrin 6. Cobalt-precorrin 5B + S-Adenosyl-L-methionine <=> Cobalt-precorrin 6 + S-Adenosyl-L-homocysteine (R07773, EC 2.1.1.195). Catalysed by cobalt-precorrin-5B (C1)-methyltransferase: cbiD (CACET_c00580).
Step 9: Cobalt-precorrin 6 => Cobalt-dihydro-precorrin 6. Cobalt-precorrin 6 + NADH + H+ <=> Cobalt-dihydro-precorrin 6 + NAD+ (R05812, EC 1.3.1.106). Catalysed by precorrin-6A/cobalt-precorrin-6A reductase: cbiJ (CACET_c00650).
Step 10: Cobalt-dihydro-precorrin 6 => Cobalt-precorrin 7. Cobalt-dihydro-precorrin 6 + S-Adenosyl-L-methionine <=> Cobalt-precorrin 7 + S-Adenosyl-L-homocysteine + CO2 (R07774, EC 2.1.1.196). Catalysed by cobalt-precorrin-6B (C15)-methyltransferase: cbiT (CACET_c00600).
Step 11: Cobalt-precorrin 7 => Cobalt-precorrin 8. Cobalt-precorrin 7 + S-Adenosyl-L-methionine <=> Cobalt-precorrin 8 + S-Adenosyl-L-homocysteine (R07775, EC 2.1.1.289). Catalysed by cobalt-precorrin-7 (C5)-methyltransferase: cbiE (CACET_c00590).
Step 12: Cobalt-precorrin 8 <=> Cobyrinate (R05814, EC 5.4.99.60). Catalysed by precorrin-8X/cobalt-precorrin-8 methylmutase: cbiC (CACET_c00570).
Step 13: Cobyrinate => Cob(II)yrinate a,c diamide. Cobyrinate + 2 L-Glutamine + 2 ATP + 2 H2O <=> Cob(II)yrinate a,c diamide + 2 L-Glutamate + 2 ADP + 2 Orthophosphate (R05815, EC 6.3.5.11). Catalysed by cobyrinic acid a,c-diamide synthase: cobB (CACET_c00530).

Reaction sequence 2
Step 1: Cob(II)yrinate a,c diamide => Adenosyl cobyrinate a,c diamide. 2 ATP + 2 Cob(II)yrinate a,c diamide + [Reduced NADPH---hemoprotein reductase] <=> 2 Triphosphate + 2 Adenosyl cobyrinate a,c diamide + [Oxidized NADPH---hemoprotein reductase] (R12184, EC 2.5.1.17). Catalysed by cob(I)alamin adenosyltransferase: yvqK (CACET_c21970); cob(I)alamin adenosyltransferase: cobO (CACET_c09560).
Step 2: Adenosyl cobyrinate a,c diamide => Adenosyl cobyrinate hexaamide. Adenosyl cobyrinate a,c diamide + 4 L-Glutamine + 4 ATP + 4 H2O <=> Adenosyl cobyrinate hexaamide + 4 L-Glutamate + 4 Orthophosphate + 4 ADP (R05225, EC 6.3.5.10). Catalysed by adenosylcobyric acid synthase: cobQ (CACET_c09620).
Step 3: Adenosyl cobyrinate hexaamide => Adenosyl cobinamide. ATP + Adenosyl cobyrinate hexaamide + (R)-1-Aminopropan-2-ol <=> ADP + Orthophosphate + Adenosyl cobinamide (R07302, EC 6.3.1.10). Catalysed by adenosylcobinamide-phosphate synthase: cobD (CACET_c09630).
Step 4: Adenosyl cobinamide => Adenosyl cobinamide phosphate. Adenosyl cobinamide + ATP <=> Adenosyl cobinamide phosphate + ADP (R05221, EC 2.7.1.156). Catalysed by adenosylcobinamide kinase / adenosylcobinamide-phosphate guanylyltransferase: cobU (CACET_c09550). Alternatively: Adenosyl cobinamide + GTP <=> Adenosyl cobinamide phosphate + GDP (R06558, EC 2.7.1.156). Catalysed by adenosylcobinamide kinase / adenosylcobinamide-phosphate guanylyltransferase: cobU.
Alternative to steps 3-4: Adenosyl cobyrinate hexaamide => Adenosyl cobinamide phosphate. Adenosyl cobyrinate hexaamide + D-1-Aminopropan-2-ol O-phosphate + ATP <=> Adenosyl cobinamide phosphate + ADP + Orthophosphate (R06529, EC 6.3.1.10). Catalysed by adenosylcobinamide-phosphate synthase: cobD.
Step 5: Adenosyl cobinamide phosphate => Adenosine-GDP-cobinamide. Adenosyl cobinamide phosphate + GTP <=> Adenosine-GDP-cobinamide + Diphosphate (R05222, EC 2.7.7.62). Catalysed by adenosylcobinamide kinase / adenosylcobinamide-phosphate guanylyltransferase: cobU.
Step 6: New starting compound: Dimethylbenzimidazole => N1-(5-Phospho-alpha-D-ribosyl)-5,6-dimethylbenzimidazole. Nicotinate D-ribonucleotide + Dimethylbenzimidazole <=> Nicotinate + N1-(5-Phospho-alpha-D-ribosyl)-5,6-dimethylbenzimidazole + H+ (R04148, EC 2.4.2.21). Catalysed by nicotinate-nucleotide--dimethylbenzimidazole phosphoribosyltransferase: cobT (CACET_c19190).
Step 7: N1-(5-Phospho-alpha-D-ribosyl)-5,6-dimethylbenzimidazole => alpha-Ribazole. N1-(5-Phospho-alpha-D-ribosyl)-5,6-dimethylbenzimidazole + H2O <=> alpha-Ribazole + Orthophosphate (R04594, EC 3.1.3.73). Catalysed by alpha-ribazole phosphatase: cobC (CACET_c09580).
Step 8: Adenosine-GDP-cobinamide + alpha-Ribazole => Cobamide coenzyme. Cobamide coenzyme + GMP <=> Adenosine-GDP-cobinamide + alpha-Ribazole (R05223, EC 2.7.8.26). Catalysed by adenosylcobinamide-GDP ribazoletransferase: cobS (CACET_c09570).

Reaction sequence 3
Step 1: Siroheme => 12,18-Didecarboxysiroheme. Siroheme <=> 12,18-Didecarboxysiroheme + 2 CO2 (R12000, EC 4.1.1.111). Catalysed by siroheme decarboxylase: CACET_c33610, CACET_c33620.
Step 2: 12,18-Didecarboxysiroheme <=> Fe-coproporphyrin III (R12001). Catalysed by Fe-coproporphyrin III synthase: nirJ1 (CACET_c33640).
Step 3: Fe-coproporphyrin III => Heme. Fe-coproporphyrin III + 2 S-Adenosyl-L-methionine <=> Heme + 2 CO2 + 2 5'-Deoxyadenosine + 2 L-Methionine (R12002, EC 1.3.98.6). Catalysed by AdoMet-dependent heme synthase: nirJ2 (CACET_c33630).

Reaction sequence 4 (genes listed for only part of it)
Step 1: L-Glutamate => L-Glutamyl-tRNA(Glu). Reaction R05578. No gene is listed for this step.
Step 2: L-Glutamyl-tRNA(Glu) => (S)-4-Amino-5-oxopentanoate. L-Glutamyl-tRNA(Glu) + NADPH + H+ <=> (S)-4-Amino-5-oxopentanoate + tRNA(Glu) + NADP+ (R04109, EC 1.2.1.70). Catalysed by glutamyl-tRNA reductase: hemA (CACET_c00470).
Step 3: (S)-4-Amino-5-oxopentanoate => 5-Aminolevulinate. 5-Aminolevulinate <=> (S)-4-Amino-5-oxopentanoate (R02272, EC 5.4.3.8). Catalysed by glutamate-1-semialdehyde 2,1-aminomutase: hemL (CACET_c00520).
Step 4: 5-Aminolevulinate => Porphobilinogen. 2 5-Aminolevulinate <=> Porphobilinogen + 2 H2O (R00036, EC 4.2.1.24). Catalysed by porphobilinogen synthase: hemB (CACET_c00510).
Step 5: Porphobilinogen => Hydroxymethylbilane. 4 Porphobilinogen + H2O <=> Hydroxymethylbilane + 4 Ammonia (R00084, EC 2.5.1.61). Catalysed by hydroxymethylbilane synthase: hemC (CACET_c00490).
Step 6: Hydroxymethylbilane => Uroporphyrinogen III. Hydroxymethylbilane <=> Uroporphyrinogen III + H2O (R03165, EC 4.2.1.75). Catalysed by uroporphyrinogen III methyltransferase / synthase: hemD.
Step 7: Uroporphyrinogen III => Coproporphyrinogen III. Uroporphyrinogen III <=> Coproporphyrinogen III + 4 CO2 (R03197, EC 4.1.1.37). Catalysed by uroporphyrinogen decarboxylase: mtbA1 (CACET_c22420), mtbA2 (CACET_c22540).
Step 8: Coproporphyrinogen III => Protoporphyrinogen IX. Reaction R03220 or R06895. No gene is listed for this step.
Step 9: Protoporphyrinogen IX => Protoporphyrin. Protoporphyrinogen IX + 3 Quinone <=> Protoporphyrin + 3 Hydroquinone (R09489, EC 1.3.5.3). Catalysed by menaquinone-dependent protoporphyrinogen oxidase: CACET_c38340.
Step 10: Protoporphyrin => Heme. Reaction R00310. No gene is listed for this step.

Reaction sequence 5 (genes listed for only part of it)
Step 1: Uroporphyrinogen III => Precorrin 2. Reaction R03194 (hemD), as in step 1 of reaction sequence 1.
Step 2: Precorrin 2 => Precorrin 3A. S-Adenosyl-L-methionine + Precorrin 2 <=> S-Adenosyl-L-homocysteine + Precorrin 3A + H+ (R03948, EC 2.1.1.130). Catalysed by precorrin-2/cobalt-factor-2 C20-methyltransferase: cbiL.
Step 3: Precorrin 3A => Precorrin 3B. Reaction R05217. No gene is listed for this step.
Step 4: Precorrin 3B => Precorrin 4. S-Adenosyl-L-methionine + Precorrin 3B <=> S-Adenosyl-L-homocysteine + Precorrin 4 (R05180, EC 2.1.1.131). Catalysed by precorrin-3B C17-methyltransferase / cobalt-factor III methyltransferase: cbiH.
Step 5: Precorrin 4 => Precorrin 5. S-Adenosyl-L-methionine + Precorrin 4 <=> S-Adenosyl-L-homocysteine + Precorrin 5 (R05181, EC 2.1.1.133). Catalysed by precorrin-4/cobalt-precorrin-4 C11-methyltransferase: cbiF.
Step 6: Precorrin 5 => Precorrin 6X. Reaction R05219. No gene is listed for this step.
Step 7: Precorrin 6X => Precorrin 6Y. Precorrin 6Y + NADP+ <=> Precorrin 6X + NADPH + H+ (R05150, EC 1.3.1.54). Catalysed by precorrin-6A/cobalt-precorrin-6A reductase: cbiJ.
Step 8: Precorrin 6Y => Precorrin 8X. Reaction R05149. No gene is listed for this step.
Step 9: Precorrin 8X <=> Hydrogenobyrinate (R05177, EC 5.4.99.61). Catalysed by precorrin-8X/cobalt-precorrin-8 methylmutase: cbiC.
Step 10: Hydrogenobyrinate => Hydrogenobyrinate a,c diamide. Hydrogenobyrinate + 2 L-Glutamine + 2 ATP + 2 H2O <=> Hydrogenobyrinate a,c diamide + 2 Orthophosphate + 2 L-Glutamate + 2 ADP (R05224, EC 6.3.5.9). Catalysed by cobyrinic acid a,c-diamide synthase: cobB.
Step 11: Hydrogenobyrinate a,c diamide => Cob(II)yrinate a,c diamide. Reaction R05227. No gene is listed for this step.

Further reactions
Cob(I)yrinate a,c diamide => Adenosyl cobyrinate a,c diamide. Cob(I)yrinate a,c diamide + ATP <=> Adenosyl cobyrinate a,c diamide + Triphosphate (R05220, EC 2.5.1.17). Catalysed by cob(I)alamin adenosyltransferase: yvqK; cob(I)alamin adenosyltransferase: cobO.
Uroporphyrinogen I => Coproporphyrinogen I. Uroporphyrinogen I <=> Coproporphyrinogen I + 4 CO2 (R04972, EC 4.1.1.37). Catalysed by uroporphyrinogen decarboxylase: mtbA1, mtbA2.
Fe2+ => Fe3+. Oxygen + 4 Fe2+ + 4 H+ <=> 4 Fe3+ + 2 H2O (R00078, EC 1.16.3.1). Catalysed by bacterioferritin: CACET_c29810.
Cob(I)alamin => Cobamide coenzyme. ATP + Cob(I)alamin <=> Triphosphate + Cobamide coenzyme (R01492, EC 2.5.1.154, 2.5.1.17). Catalysed by cob(I)alamin adenosyltransferase: yvqK; ethanolamine utilization cobalamin adenosyltransferase: eutT (CACET_c04040); cob(I)alamin adenosyltransferase: cobO.
L-Threonine => L-Threonine O-3-phosphate. L-Threonine + ATP <=> L-Threonine O-3-phosphate + ADP (R06531, EC 2.7.1.177). Catalysed by L-threonine kinase: pduX (CACET_c00560).
L-Threonine O-3-phosphate => D-1-Aminopropan-2-ol O-phosphate. L-Threonine O-3-phosphate <=> D-1-Aminopropan-2-ol O-phosphate + CO2 (R06530, EC 4.1.1.81). Catalysed by threonine-phosphate decarboxylase: CACET_c09640.
Cobinamide => Adenosyl cobinamide. ATP + Cobinamide <=> Triphosphate + Adenosyl cobinamide (R07268, EC 2.5.1.17). Catalysed by cob(I)alamin adenosyltransferase: yvqK; cob(I)alamin adenosyltransferase: cobO.
Aminoimidazole ribotide => 5-Hydroxybenzimidazole. Aminoimidazole ribotide + S-Adenosyl-L-methionine + Reduced acceptor <=> 5-Hydroxybenzimidazole + 5'-Deoxyadenosine + L-Methionine + Formate + Ammonia + Orthophosphate + Acceptor (R11919, EC 4.1.99.23). Catalysed by 5-hydroxybenzimidazole synthase: thiC1 (CACET_c19200), thiC2 (CACET_c19210).
5-Hydroxybenzimidazole => 5-Methoxybenzimidazole. S-Adenosyl-L-methionine + 5-Hydroxybenzimidazole <=> S-Adenosyl-L-homocysteine + 5-Methoxybenzimidazole (R12854, EC 2.1.1.405). Catalysed by 5-hydroxybenzimidazole ribotide O-methyltransferase: CACET_c19180.
5-Methoxybenzimidazole <=> 5-Methoxy-6-methylbenzimidazole (R12855). Catalysed by 5-methoxybenzimidazole methyltransferase: CACET_c19170.
5-Methoxy-6-methylbenzimidazole <=> Dimethylbenzimidazole (R12856). Catalysed by 5-methoxy-6-methylbenzimidazole methyltransferase: CACET_c19160.

Name of this pathway: Porphyrin metabolism - Andreesenella acetica
KEGG pathway cace00860
Class: Metabolism > Metabolism of cofactors and vitamins

Porphyrins are a group of chemical compounds with the backbone ring structure consisting of four linked pyrrole units. Metal complexes of porphyrins, as well as those of corrinoids with the one-carbon shorter ring structure, play important biological roles. They include iron-containing heme, magnesium-containing chlorophyll, nickel-containing coenzyme F430 and cobalt-containing cobamide (such as vitamin B12 coenzyme) as shown in this map.

Modules complete in this genome
Cobalamin biosynthesis, cobyrinate a,c-diamide => cobalamin (M00122)
Heme biosynthesis, archaea, siroheme => heme (M00847)
Cobalamin biosynthesis, anaerobic, uroporphyrinogen III => sirohydrochlorin => cobyrinate a,c-diamide (M00924)
